EMBL GEMs Verrucosispora maris AB 18 032: Fatty acid activation
Organism: Verrucosispora maris AB 18 032
6 reactions and 6 genes.
The model file names no subsystems; reactions are grouped by the subsystem or pathway that their identifiers have in BiGG, VMH, KEGG or MetaCyc, so a group may be only a fragment of its pathway.

reaction | equation | compartment | EC | gene rule | PMID
Fatty acid  CoA ligase  hexadecanoate | ATP + CoA + Hexadecanoate (n-C16:0) => AMP + Palmitoyl-CoA (n-C16:0CoA) + Diphosphate | cytosol | 6.2.1.3 | WP_013730852.1 or WP_013731204.1 or WP_013731950.1 or WP_013733328.1 or WP_013733976.1 or WP_013735056.1 | -
Fatty acid  CoA ligase  hexadecenoate | ATP + CoA + Hexadecenoate (n-C16:1) => AMP + Hexadecenoyl-CoA (n-C16:1CoA) + Diphosphate | cytosol | - | WP_013731204.1 or WP_013731950.1 or WP_013733328.1 | -
Fatty acid  CoA ligase  octadecanoate | ATP + CoA + Octadecanoate (n-C18:0) => AMP + Diphosphate + Stearoyl-CoA (n-C18:0CoA) | cytosol | 6.2.1.3 | WP_013731204.1 | -
Fatty acid  CoA ligase  octadecenoate | ATP + CoA + Octadecenoate (n-C18:1) => AMP + Octadecenoyl-CoA (n-C18:1CoA) + Diphosphate | cytosol | - | WP_013731204.1 or WP_013731950.1 or WP_013733328.1 | -
Fatty-acid--CoA ligase | ATP + CoA + Arachidic acid => AMP + Diphosphate + Arachidyl coenzyme A | cytosol | - | WP_013731204.1 | -
Fatty-acid--CoA ligase (octanoate) | ATP + CoA + Octanoate (n-C8:0) => AMP + Octanoyl-CoA (n-C8:0CoA) + Diphosphate | cytosol | 6.2.1.3 | WP_013731204.1 | -